Glycolysis in Ruthenibacterium lactatiformans

Class: Carbohydrate degradation. Proteins placed by automatic annotation (unreviewed entries).

Sub-pathway: D-glyceraldehyde 3-phosphate and glycerone phosphate from D-glucose
Step 2 of 4: glucose-6-phosphate isomerase (EC 5.3.1.9). Genes: pgi (TQ39_11480, A0A0D8IXW0)
  alpha-D-glucose 6-phosphate = beta-D-fructose 6-phosphate [RHEA:11816]
Step 3 of 4: diphosphate--fructose-6-phosphate 1-phosphotransferase (EC 2.7.1.90). Genes: pfp (TQ39_05075, A0A0D8J108)
  beta-D-fructose 6-phosphate + diphosphate = beta-D-fructose 1,6-bisphosphate + phosphate + H(+) [RHEA:13613]
Step 3 of 4: 6-phosphofructokinase (EC 2.7.1.11). Genes: pfkA (TQ39_16640, A0A0D8IYW7), pfkA (TQ39_01090, A0A0D8J6M7)
  beta-D-fructose 6-phosphate + ATP = beta-D-fructose 1,6-bisphosphate + ADP + H(+) [RHEA:16109]

Sub-pathway: D-glyceraldehyde 3-phosphate from glycerone phosphate
Step 1 of 1: triose-phosphate isomerase (EC 5.3.1.1). Genes: tpiA (TQ39_03410, A0A0D8J1Z5)
  D-glyceraldehyde 3-phosphate = dihydroxyacetone phosphate [RHEA:18585]

Sub-pathway: pyruvate from D-glyceraldehyde 3-phosphate
Step 2 of 5: phosphoglycerate kinase (EC 2.7.2.3). Genes: pgk (TQ39_03405, A0A0D8J1V0)
  (2R)-3-phosphoglycerate + ATP = (2R)-3-phospho-glyceroyl phosphate + ADP [RHEA:14801]
Step 3 of 5: phosphoglycerate mutase (2,3-diphosphoglycerate-dependent) (EC 5.4.2.11); phosphoglycerate mutase (2,3-diphosphoglycerate-independent) (EC 5.4.2.12). Genes: gpmI (TQ39_03415, A0A0D8J512)
  (2R)-2-phosphoglycerate = (2R)-3-phosphoglycerate [RHEA:15901]
Step 4 of 5: phosphopyruvate hydratase (EC 4.2.1.11). Genes: eno (TQ39_01220, A0A0D8J3I2)
  (2R)-2-phosphoglycerate = phosphoenolpyruvate + H2O [RHEA:10164]
Step 5 of 5: pyruvate kinase (EC 2.7.1.40). Genes: TQ39_00185 (A0A0D8J2V9)
  pyruvate + ATP = phosphoenolpyruvate + ADP + H(+) [RHEA:18157]
